Urate degradation in Fregata magnificens

Class: Purine metabolism. Proteins placed by automatic annotation (unreviewed entries).

Sub-pathway: (S)-allantoin from urate
Step 1 of 3: factor independent urate hydroxylase (EC 1.7.3.3). Genes: Uox (FREMAG_R02033, A0A850WHD5)
  urate + O2 + H2O = 5-hydroxyisourate + H2O2 [RHEA:21368]
